A KEGG organism pathway
Organism: Hydractinia symbiolongicarpus (Eukaryotes > Animals > other Eumetazoa > Cnidarians)
Genes are placed on KEGG's reference pathway by orthology. The organism may not use every step.

Reaction sequence 1:
Step 1: Acetyl-CoA + Oxaloacetate <=> Citrate. Citrate + CoA <=> Acetyl-CoA + H2O + Oxaloacetate (R00351, EC 2.3.3.1). Catalysed by citrate synthase: 130622180.
Step 2: Citrate <=> Isocitrate. Citrate <=> cis-Aconitate + H2O (R01325, EC 4.2.1.3). Catalysed by aconitate hydratase: 130648841, 130654990. Then: Isocitrate <=> cis-Aconitate + H2O (R01900, EC 4.2.1.3). Catalysed by aconitate hydratase: 130648841, 130654990. Alternatively: Citrate <=> Isocitrate (R01324, EC 4.2.1.3). Catalysed by aconitate hydratase: 130648841, 130654990.
Step 3: Isocitrate => 2-Oxoglutarate. Isocitrate + NADP+ <=> Oxalosuccinate + NADPH + H+ (R01899, EC 1.1.1.42). Catalysed by isocitrate dehydrogenase: 130629276, 130646929. Then: Oxalosuccinate <=> 2-Oxoglutarate + CO2 (R00268, EC 1.1.1.42). Catalysed by isocitrate dehydrogenase: 130629276, 130646929. Alternatively: Isocitrate + NADP+ <=> 2-Oxoglutarate + CO2 + NADPH + H+ (R00267, EC 1.1.1.42). Catalysed by isocitrate dehydrogenase: 130629276, 130646929. Alternatively: Isocitrate + NAD+ <=> 2-Oxoglutarate + CO2 + NADH + H+ (R00709, EC 1.1.1.41). Catalysed by isocitrate dehydrogenase (NAD+): 130638631, 130641979, 130644753, 130645363.
Step 4: 2-Oxoglutarate + Enzyme N6-(lipoyl)lysine => [Dihydrolipoyllysine-residue succinyltransferase] S-succinyldihydrolipoyllysine. 2-Oxoglutarate + Thiamin diphosphate <=> 3-Carboxy-1-hydroxypropyl-ThPP + CO2 (R00621, EC 1.2.4.2). Catalysed by 2-oxoglutarate dehydrogenase E1 component: 130647698. Then: 3-Carboxy-1-hydroxypropyl-ThPP + Enzyme N6-(lipoyl)lysine <=> [Dihydrolipoyllysine-residue succinyltransferase] S-succinyldihydrolipoyllysine + Thiamin diphosphate (R03316, EC 1.2.4.2). Catalysed by 2-oxoglutarate dehydrogenase E1 component: 130647698. Alternatively: 2-Oxoglutarate + Enzyme N6-(lipoyl)lysine <=> [Dihydrolipoyllysine-residue succinyltransferase] S-succinyldihydrolipoyllysine + CO2 (R01700, EC 1.2.4.2). Catalysed by 2-oxoglutarate dehydrogenase E1 component: 130647698.
Step 5: [Dihydrolipoyllysine-residue succinyltransferase] S-succinyldihydrolipoyllysine <=> Succinyl-CoA + Enzyme N6-(dihydrolipoyl)lysine. Succinyl-CoA + Enzyme N6-(dihydrolipoyl)lysine <=> CoA + [Dihydrolipoyllysine-residue succinyltransferase] S-succinyldihydrolipoyllysine (R02570, EC 2.3.1.61). Catalysed by 2-oxoglutarate dehydrogenase E2 component (dihydrolipoamide succinyltransferase): 130656610.
Step 6: Enzyme N6-(dihydrolipoyl)lysine <=> Enzyme N6-(lipoyl)lysine. Enzyme N6-(dihydrolipoyl)lysine + NAD+ <=> Enzyme N6-(lipoyl)lysine + NADH + H+ (R07618, EC 1.8.1.4). Catalysed by dihydrolipoyl dehydrogenase: 130655751.
Step 7: Succinyl-CoA <=> Succinate. GTP + Succinate + CoA <=> GDP + Orthophosphate + Succinyl-CoA (R00432, EC 6.2.1.4). Catalysed by succinyl-CoA synthetase alpha subunit: 130645144; succinyl-CoA synthetase beta subunit: 130625814, 130636583. Alternatively: ITP + Succinate + CoA <=> IDP + Orthophosphate + Succinyl-CoA (R00727, EC 6.2.1.4). Catalysed by succinyl-CoA synthetase alpha subunit: 130645144; succinyl-CoA synthetase beta subunit: 130625814, 130636583.
Step 8: Succinate <=> Fumarate. Quinone + Succinate <=> Hydroquinone + Fumarate (R02164, EC 1.3.5.1). Catalysed by succinate dehydrogenase (ubiquinone) flavoprotein subunit: 130647538; succinate dehydrogenase (ubiquinone) iron-sulfur subunit: 130624172; succinate dehydrogenase (ubiquinone) cytochrome b560 subunit: 130636757; succinate dehydrogenase (ubiquinone) membrane anchor subunit: 130635819.
Step 9: Fumarate <=> (S)-Malate. (S)-Malate <=> Fumarate + H2O (R01082, EC 4.2.1.2). Catalysed by fumarate hydratase, class II: 130657345.
Step 10: (S)-Malate <=> Oxaloacetate. (S)-Malate + NAD+ <=> Oxaloacetate + NADH + H+ (R00342, EC 1.1.1.37). Catalysed by malate dehydrogenase: 130657541; malate dehydrogenase: 130624336.

Reaction sequence 2:
Step 1: Pyruvate + Thiamin diphosphate => 2-(alpha-Hydroxyethyl)thiamine diphosphate. Pyruvate + Thiamin diphosphate <=> 2-(alpha-Hydroxyethyl)thiamine diphosphate + CO2 (R00014, EC 1.2.4.1). Catalysed by pyruvate dehydrogenase E1 component subunit alpha: 130644968; pyruvate dehydrogenase E1 component subunit beta: 130625637.
Step 2: 2-(alpha-Hydroxyethyl)thiamine diphosphate + Enzyme N6-(lipoyl)lysine <=> [Dihydrolipoyllysine-residue acetyltransferase] S-acetyldihydrolipoyllysine + Thiamin diphosphate (R03270, EC 1.2.4.1). Catalysed by pyruvate dehydrogenase E1 component subunit alpha: 130644968; pyruvate dehydrogenase E1 component subunit beta: 130625637.
Step 3: [Dihydrolipoyllysine-residue acetyltransferase] S-acetyldihydrolipoyllysine <=> Acetyl-CoA + Enzyme N6-(dihydrolipoyl)lysine. Acetyl-CoA + Enzyme N6-(dihydrolipoyl)lysine <=> CoA + [Dihydrolipoyllysine-residue acetyltransferase] S-acetyldihydrolipoyllysine (R02569, EC 2.3.1.12). Catalysed by pyruvate dehydrogenase E2 component (dihydrolipoyllysine-residue acetyltransferase): 130647410.
  Alternative to steps 1-3: Pyruvate => Acetyl-CoA. Pyruvate + CoA + NAD+ <=> Acetyl-CoA + CO2 + NADH + H+ (R00209, EC 1.2.1.104). Catalysed by pyruvate dehydrogenase E1 component subunit alpha: 130644968; pyruvate dehydrogenase E1 component subunit beta: 130625637; dihydrolipoyl dehydrogenase: 130655751; pyruvate dehydrogenase E2 component (dihydrolipoyllysine-residue acetyltransferase): 130647410.
Step 4: Enzyme N6-(dihydrolipoyl)lysine <=> Enzyme N6-(lipoyl)lysine. Reaction R07618 (130655751), as in step 6 of reaction sequence 1.

Further reactions:
  Acetyl-CoA + Oxaloacetate <=> Citrate. ATP + Citrate + CoA <=> ADP + Orthophosphate + Acetyl-CoA + Oxaloacetate (R00352, EC 2.3.3.8). Catalysed by ATP citrate (pro-S)-lyase: 130622032.
  Oxaloacetate => Phosphoenolpyruvate. GTP + Oxaloacetate <=> GDP + Phosphoenolpyruvate + CO2 (R00431, EC 4.1.1.32). Catalysed by phosphoenolpyruvate carboxykinase (GTP): 130614363.
  Oxaloacetate => Phosphoenolpyruvate. ITP + Oxaloacetate <=> IDP + Phosphoenolpyruvate + CO2 (R00726, EC 4.1.1.32). Catalysed by phosphoenolpyruvate carboxykinase (GTP): 130614363.
  Pyruvate => Oxaloacetate. ATP + Pyruvate + HCO3- <=> ADP + Orthophosphate + Oxaloacetate (R00344, EC 6.4.1.1). Catalysed by pyruvate carboxylase: 130657685.

Name of this pathway: Citrate cycle (TCA cycle) - Hydractinia symbiolongicarpus
KEGG pathway hsy00020
Class: Metabolism > Carbohydrate metabolism

Modules complete in this genome:
  Citrate cycle, first carbon oxidation, oxaloacetate => 2-oxoglutarate (M00010)
  Citrate cycle, second carbon oxidation, 2-oxoglutarate => oxaloacetate (M00011)
  Gluconeogenesis, oxaloacetate => fructose-6P (M00003)
  Citrate cycle (TCA cycle, Krebs cycle) (M00009)
  Pyruvate oxidation, pyruvate => acetyl-CoA (M00307)
